Penicillin and cephalosporin biosynthesis - Acetobacter senegalensis
KEGG pathway asz00311
Organism: Acetobacter senegalensis (Prokaryotes > Bacteria > Alphaproteobacteria > Acetobacter)
Projected from a reference pathway through KEGG orthologs, so not all of it need apply to this organism.
Class: Metabolism > Biosynthesis of other secondary metabolites

Penicillins (Penams) and cephalosporins (cephems) are beta-lactam antibiotics containing 6-aminopenicillanate (6-APA) and 7-aminocephalosporanate (7-ACA) nuclei, respectively. 6-APA and 7-ACA are key intermediates for a variety of semisynthetic penicillin and cephalosporin derivatives. Penicillins are produced only by fungi, while cephalosporins (including cephamycins) are produced by fungi and bacteria. Both antibiotics are synthesized from L-2-aminoadipate, L-cysteine and L-valine through a common pathway. It starts with the condensation of these three amino acids by the non-ribosomal peptide synthetase to form the tripeptide delta-(L-2-aminoadipyl)-L-cysteinyl-D-valine (ACV). The linear ACV tripeptide is then converted to bicyclic isopenicillin N by isopenicillin N synthase, in which the beta-lactam ring is formed. Isopenicillin N is the branch point of penicillin and cephalosporin pathways.

Reactions:
  Penicillin => 6-Aminopenicillanate. Penicillin + H2O <=> Carboxylate + 6-Aminopenicillanate (R02170, EC 3.5.1.11). Catalysed by penicillin G amidase: ASN_1097.
  Penicillin => Penicilloic acid. Penicillin + H2O <=> Penicilloic acid (R06363, EC 3.5.2.6). Catalysed by beta-lactamase class A: ASN_1094, bla (ASN_2809).
